EMBL GEMs Blautia schinkii DSM 10518: Histidine metabolism
Organism: Blautia schinkii DSM 10518
11 reactions and 12 genes.
The model file names no subsystems; reactions are grouped by the subsystem or pathway that their identifiers have in BiGG, VMH, KEGG or MetaCyc, so a group may be only a fragment of its pathway.

1. Allantoate amidinohydrolase  reversible (ALLTAHr), EC 3.5.3.4
   Allantoate + H2O <=> (-)-Ureidoglycolate + Urea  (cytosol)

2. Phosphoribosylpyrophosphate synthetase (PRPPS), EC 2.7.6.1
   ATP + Alpha-D-Ribose 5-phosphate <=> AMP + H+ + 5-Phospho-alpha-D-ribose 1-diphosphate  (cytosol)
   Genes: WP_044942547.1 or WP_044944382.1

3. ATP phosphoribosyltransferase (ATPPRT), EC 2.4.2.17
   ATP + 5-Phospho-alpha-D-ribose 1-diphosphate => Diphosphate + 1-(5-Phosphoribosyl)-ATP  (cytosol)
   Genes: WP_044939423.1

4. Phosphoribosyl-ATP pyrophosphatase (PRATPP), EC 3.6.1.31
   H2O + 1-(5-Phosphoribosyl)-ATP => H+ + Diphosphate + 1-(5-Phosphoribosyl)-AMP  (cytosol)
   Genes: WP_084171417.1

5. Phosphoribosyl-AMP cyclohydrolase (PRAMPC), EC 3.5.4.19
   H2O + 1-(5-Phosphoribosyl)-AMP => 1-(5-Phosphoribosyl)-5-[(5-phosphoribosylamino)methylideneamino]imidazole-4-carboxamide  (cytosol)
   Genes: WP_084171417.1

6. 1-(5-phosphoribosyl)-5-[(5-phosphoribosylamino)methylideneamino)imidazole-4-carboxamide isomerase (PRMICI), EC 5.3.1.16
   1-(5-Phosphoribosyl)-5-[(5-phosphoribosylamino)methylideneamino]imidazole-4-carboxamide <=> 5-[(5-phospho-1-deoxyribulos-1-ylamino)methylideneamino]-1-(5-phosphoribosyl)imidazole-4-carboxamide  (cytosol)
   Genes: WP_044944783.1

7. Imidazole-glycerol-3-phosphate synthase (IG3PS), EC 4.1.3.-
   L-Glutamine + 5-[(5-phospho-1-deoxyribulos-1-ylamino)methylideneamino]-1-(5-phosphoribosyl)imidazole-4-carboxamide => 5-Amino-1-(5-Phospho-D-ribosyl)imidazole-4-carboxamide + D-erythro-1-(Imidazol-4-yl)glycerol 3-phosphate + L-Glutamate + H+  (cytosol)
   Genes: WP_044947073.1 or WP_044947074.1 or (WP_044947073.1 and WP_044947074.1)

8. Imidazoleglycerol-phosphate dehydratase (IGPDH), EC 4.2.1.19
   D-erythro-1-(Imidazol-4-yl)glycerol 3-phosphate => H2O + 3-(Imidazol-4-yl)-2-oxopropyl phosphate  (cytosol)
   Genes: WP_044939417.1

9. Histidinol-phosphate transaminase (HSTPT), EC 2.6.1.9
   L-Glutamate + 3-(Imidazol-4-yl)-2-oxopropyl phosphate => 2-Oxoglutarate + L-Histidinol phosphate  (cytosol)
   Genes: WP_044948410.1

10. Histidinol-phosphatase (HISTP), EC 3.1.3.15
   H2O + L-Histidinol phosphate => L-Histidinol + Phosphate  (cytosol)
   Genes: WP_044939417.1 or WP_044947620.1 or WP_044947847.1

11. Histidinol dehydrogenase (HISTD), EC 1.1.1.23
   H2O + L-Histidinol + 2 NAD+ => 3 H+ + L-Histidine + 2 NADH  (cytosol)
   Genes: WP_044939420.1

Genes: WP_044939423.1, WP_044939420.1, WP_044939417.1, WP_044947620.1, WP_044947847.1, WP_044948410.1, WP_044947073.1, WP_044947074.1, WP_084171417.1, WP_044944783.1, WP_044942547.1, WP_044944382.1